PLVAP
Organism: Homo sapiens
Evidence: text mining, prediction, high-throughput screens or automatic expansion of pathway diagrams; not curated as such by hand
Identifier: Q9BX97
Protein name: Plasmalemma vesicle-associated protein

Text-mined or predicted regulation:
Transcription factors without a cited paper, each regulates transcription of PLVAP: CEBPA, EGR1, ESR1, GATA2, HNF4A [PAZAR, DoRothEA confidence D]; EP300 [ENCODE-distal]